Tetrahydrofolate interconversion in Meiothermus ruber DSM 1279

Class: One-carbon metabolism. Proteins placed by automatic annotation (unreviewed entries).

Member: glycine hydroxymethyltransferase (EC 2.1.2.1). Genes: glyA (Mrub_2910, D3PPP3)
  (6R)-5,10-methylene-5,6,7,8-tetrahydrofolate + glycine + H2O = (6S)-5,6,7,8-tetrahydrofolate + L-serine [RHEA:15481]
Member: methylenetetrahydrofolate reductase (NADH) (EC 1.5.1.54); methylenetetrahydrofolate reductase [NAD(P)H] (EC 1.5.1.20). Genes: Mrub_0482 (D3PMT4)
  (6S)-5-methyl-5,6,7,8-tetrahydrofolate + NAD(+) = (6R)-5,10-methylene-5,6,7,8-tetrahydrofolate + NADH + H(+) [RHEA:19821]
Member: methylenetetrahydrofolate dehydrogenase (NADP(+)) (EC 1.5.1.5); methenyltetrahydrofolate cyclohydrolase (EC 3.5.4.9). Genes: folD (Mrub_2371, D3PLN1)
  (6R)-5,10-methylene-5,6,7,8-tetrahydrofolate + NADP(+) = (6R)-5,10-methenyltetrahydrofolate + NADPH [RHEA:22812]
  (6R)-5,10-methenyltetrahydrofolate + H2O = (6R)-10-formyltetrahydrofolate + H(+) [RHEA:23700]
